Organism: Oceanicola D3, genome GCF_006351965.1 (Alphaproteobacteria); 4 of 4 orthologous groups of one pathway present.

- ProB, Glutamate 5-kinase (COG0263; EC 2.7.2.11): FHY55_RS09730 (WP_140016069.1, 364 aa)
- ProA, Gamma-glutamyl phosphate reductase (COG0014; EC 1.2.1.41): FHY55_RS10400 (WP_140014125.1, 417 aa)
- ProC, Pyrroline-5-carboxylate reductase (COG0345; EC 1.5.1.2): FHY55_RS17260 (WP_140015367.1, 266 aa), FHY55_RS20860 (WP_140013368.1, 257 aa)
- OCDMu, Ornithine cyclodeaminase (COG2423; EC 4.3.1.12): FHY55_RS18560 (WP_140015605.1, 303 aa)

Pathway or system: Proline biosynthesis.
